# Coenzyme metabolism > prenylquinone biosynthesis > plastoquinone biosynthesis > MSBQ-methyltransferase (APG1)

Organism: Saccharum spontaneum
Source: MapMan bin assignment (PLAZA 5.0)

Genes assigned to this bin (3):
- Sspon.02G0031450-4D
- Sspon.02G0031450-3C
- Sspon.02G0031450-2B

Identifier: 7.8.4.2
Parent bin: Coenzyme metabolism > prenylquinone biosynthesis > plastoquinone biosynthesis
